L-serine biosynthesis in Polaribacter glomeratus

Class: Amino-acid biosynthesis. Proteins placed by automatic annotation (unreviewed entries).

Sub-pathway: L-serine from 3-phospho-D-glycerate
Step 1 of 3: phosphoglycerate dehydrogenase (EC 1.1.1.95); 2-oxoglutarate reductase (EC 1.1.1.399). Genes: BTO16_07910 (A0A2S7WY63)
  (2R)-3-phosphoglycerate + NAD(+) = 3-phosphooxypyruvate + NADH + H(+) [RHEA:12641]
  (R)-2-hydroxyglutarate + NAD(+) = 2-oxoglutarate + NADH + H(+) [RHEA:49612]
Step 2 of 3: phosphoserine transaminase (EC 2.6.1.52). Genes: serC (BTO16_04250, A0A2S7WW95)
  O-phospho-L-serine + 2-oxoglutarate = 3-phosphooxypyruvate + L-glutamate [RHEA:14329]
  4-(phosphooxy)-L-threonine + 2-oxoglutarate = (R)-3-hydroxy-2-oxo-4-phosphooxybutanoate + L-glutamate [RHEA:16573]
